Organism: Cucumis sativus
Source: MapMan bin assignment (MapMan store resource 536)

Genes assigned to this bin (4):
csav3_3g000140, csav3_4g011840, csav3_6g047950, csav3_ung157170

MapMan bin: Redox homeostasis > thiol-based redox regulation > thioredoxin reductase activities > NADPH-dependent thioredoxin reductase (NTRC)
Identifier: 10.4.1.1
Parent bin: Redox homeostasis > thiol-based redox regulation > thioredoxin reductase activities
